A KEGG organism pathway
Organism: Sinocyclocheilus anshuiensis (Eukaryotes > Animals > Fishes > Cypriniformes)
Derived from the reference map by orthology, which does not show that the pathway is active here.

## Reaction sequence 1
1. Propanoyl-CoA => (S)-Methylmalonyl-CoA. ATP + Propanoyl-CoA + HCO3- <=> ADP + Orthophosphate + (S)-Methylmalonyl-CoA (R01859, EC 6.4.1.3). Catalysed by propionyl-CoA carboxylase alpha subunit: 107654247, pcca (107699088); propionyl-CoA carboxylase beta subunit: 107680238, 107688488.
2. (S)-Methylmalonyl-CoA <=> (R)-Methylmalonyl-CoA. (R)-Methylmalonyl-CoA <=> (S)-Methylmalonyl-CoA (R02765, EC 5.1.99.1). Catalysed by methylmalonyl-CoA/ethylmalonyl-CoA epimerase: 107670763, mcee (107700438).
3. (R)-Methylmalonyl-CoA <=> Succinyl-CoA (R00833, EC 5.4.99.2). Catalysed by methylmalonyl-CoA mutase: 107667609, 107697172.

## Reaction sequence 2 (genes listed for only part of it)
1. Propanoyl-CoA <=> Propenoyl-CoA. Electron-transferring flavoprotein + Propanoyl-CoA <=> Reduced electron-transferring flavoprotein + Propenoyl-CoA (R04432, EC 1.3.8.1). Catalysed by butyryl-CoA dehydrogenase: 107689539. Alternatively: Propanoyl-CoA + Oxygen <=> Propenoyl-CoA + Hydrogen peroxide (R12356, EC 1.3.3.6). Catalysed by acyl-CoA oxidase: acox3 (107660714), 107661972, acox1 (107702990).
2. Propenoyl-CoA <=> 3-Hydroxypropionyl-CoA. 3-Hydroxypropionyl-CoA <=> Propenoyl-CoA + H2O (R03045, EC 4.2.1.17). Catalysed by enoyl-CoA hydratase: 107666378, 107676592; enoyl-CoA hydratase / 3-hydroxyacyl-CoA dehydrogenase / 3,2-trans-enoyl-CoA isomerase: ehhadh (107663901); enoyl-CoA hydratase / long-chain 3-hydroxyacyl-CoA dehydrogenase: 107666258, hadhab (107679805), 107691000, 107697212.
3. 3-Hydroxypropionyl-CoA => 3-Hydroxypropanoate. 3-Hydroxypropanoate + CoA <=> 3-Hydroxypropionyl-CoA + H2O (R03158, EC 3.1.2.4). Catalysed by 3-hydroxyisobutyryl-CoA hydrolase: hibch (107657541), hibch (107660603).
4. 3-Hydroxypropanoate <=> 3-Oxopropanoate. Reaction R01608. No gene is listed for this step.
5. 3-Oxopropanoate => Acetyl-CoA. 3-Oxopropanoate + CoA + NAD+ <=> Acetyl-CoA + CO2 + NADH + H+ (R00705, EC 1.2.1.18, 1.2.1.27). Catalysed by malonate-semialdehyde dehydrogenase (acetylating) / methylmalonate-semialdehyde dehydrogenase: 107662620, 107664467. Alternatively: 3-Oxopropanoate + CoA + NADP+ <=> Acetyl-CoA + CO2 + NADPH + H+ (R00706, EC 1.2.1.18). Catalysed by malonate-semialdehyde dehydrogenase (acetylating) / methylmalonate-semialdehyde dehydrogenase: 107662620, 107664467.

## Further reactions
* Propanoyl-CoA <=> Propionyladenylate. Propionyladenylate + CoA <=> AMP + Propanoyl-CoA (R00926, EC 6.2.1.1, 6.2.1.17). Catalysed by acetyl-CoA synthetase: 107654857, 107659259, 107666475, 107681393, 107687920, 107696615; propionyl-CoA synthetase: acss3 (107680029), 107694183.
* Propionyladenylate <=> Propanoate. ATP + Propanoate <=> Diphosphate + Propionyladenylate (R01354, EC 6.2.1.1, 6.2.1.17). Catalysed by acetyl-CoA synthetase: 107654857, 107659259, 107666475, 107681393, 107687920, 107696615; propionyl-CoA synthetase: acss3, 107694183.
* Thiamin diphosphate + 2-Oxobutanoate => 2-(alpha-Hydroxypropyl)thiamine diphosphate. 2-Oxobutanoate + Thiamin diphosphate <=> 2-(alpha-Hydroxypropyl)thiamine diphosphate + CO2 (R10996, EC 1.2.4.4). Catalysed by 2-oxoisovalerate dehydrogenase E1 component subunit alpha: 107662140, 107676752; 2-oxoisovalerate dehydrogenase E1 component subunit beta: bckdhb (107688983), 107689156.
* 2-(alpha-Hydroxypropyl)thiamine diphosphate + Enzyme N6-(lipoyl)lysine <=> Enzyme N6-(S-propyldihydrolipoyl)lysine + Thiamin diphosphate (R10997, EC 1.2.4.4). Catalysed by 2-oxoisovalerate dehydrogenase E1 component subunit alpha: 107662140, 107676752; 2-oxoisovalerate dehydrogenase E1 component subunit beta: bckdhb, 107689156.
* Enzyme N6-(S-propyldihydrolipoyl)lysine => Enzyme N6-(dihydrolipoyl)lysine + Propanoyl-CoA. Propanoyl-CoA + Enzyme N6-(dihydrolipoyl)lysine <=> CoA + Enzyme N6-(S-propyldihydrolipoyl)lysine (R10998, EC 2.3.1.168). Catalysed by 2-oxoisovalerate dehydrogenase E2 component (dihydrolipoyl transacylase): 107653638, dbt (107669841), 107681723.
* Enzyme N6-(dihydrolipoyl)lysine => Enzyme N6-(lipoyl)lysine. Enzyme N6-(dihydrolipoyl)lysine + NAD+ <=> Enzyme N6-(lipoyl)lysine + NADH + H+ (R07618, EC 1.8.1.4). Catalysed by dihydrolipoyl dehydrogenase: 107659488, dld (107698255).
* beta-Alanine <=> 3-Oxopropanoate. beta-Alanine + 2-Oxoglutarate <=> 3-Oxopropanoate + L-Glutamate (R00908, EC 2.6.1.19). Catalysed by 4-aminobutyrate aminotransferase / (S)-3-amino-2-methylpropionate transaminase: 107685926, abat (107690246).
* Acetyl-CoA => Malonyl-CoA. ATP + Acetyl-CoA + HCO3- <=> ADP + Orthophosphate + Malonyl-CoA (R00742, EC 6.4.1.2). Catalysed by acetyl-CoA carboxylase / biotin carboxylase 2: 107684993; acetyl-CoA carboxylase / biotin carboxylase 1: 107691719, 107695157.
* Malonyl-CoA => Acetyl-CoA. Malonyl-CoA <=> Acetyl-CoA + CO2 (R00233, EC 4.1.1.9). Catalysed by malonyl-CoA decarboxylase: 107670157, 107684663.
* (S)-Methylmalonyl-CoA => Propanoyl-CoA. (S)-Methylmalonyl-CoA <=> Propanoyl-CoA + CO2 (R00923, EC 4.1.1.-). Catalysed by ethylmalonyl-CoA/methylmalonyl-CoA decarboxylase: echdc1 (107688988).
* (S)-Methylmalonate semialdehyde => Propanoyl-CoA. (S)-Methylmalonate semialdehyde + CoA + NAD+ <=> Propanoyl-CoA + CO2 + NADH + H+ (R00935, EC 1.2.1.27). Catalysed by malonate-semialdehyde dehydrogenase (acetylating) / methylmalonate-semialdehyde dehydrogenase: 107662620, 107664467.
* Succinate <=> Succinyl-CoA. GTP + Succinate + CoA <=> GDP + Orthophosphate + Succinyl-CoA (R00432, EC 6.2.1.4). Catalysed by succinyl-CoA synthetase alpha subunit: 107664570, 107674246; succinyl-CoA synthetase beta subunit: 107656059, 107659994, sucla2 (107677548), 107699794.
* 2-Hydroxybutanoic acid <=> 2-Oxobutanoate. 2-Hydroxybutanoic acid + NAD+ <=> 2-Oxobutanoate + NADH + H+ (R01000, EC 1.1.1.27). Catalysed by L-lactate dehydrogenase: 107659842, 107675250, ldha (107675667), 107676463, 107694687, ldhbb (107701061).

Name of this pathway: Propanoate metabolism - Sinocyclocheilus anshuiensis
KEGG pathway sanh00640
Class: Metabolism > Carbohydrate metabolism

## Modules complete in this genome
* Propanoyl-CoA metabolism, propanoyl-CoA => succinyl-CoA (M00741)
